Biosynthesis of siderophore group nonribosomal peptides - Sporomusa ovata
KEGG pathway sova01053
Organism: Sporomusa ovata (Prokaryotes > Bacteria > other Bacillota > Sporomusa)
Genes are placed on KEGG's reference pathway by orthology. The organism may not use every step.
Only part of this genome's gene assignments is listed here.
Class: Metabolism > Metabolism of terpenoids and polyketides

Reactions:
  2,3-Dihydroxybenzoate => Enterochelin. 6 ATP + 3 2,3-Dihydroxybenzoate + 3 L-Serine <=> Enterochelin + 6 AMP + 6 Diphosphate (R07644, EC 6.3.2.14). Catalysed by 2,3-dihydroxybenzoate---[aryl-carrier protein] ligase: dhbE_2 (SOV_33800).
  Isochorismate => Salicylate. Isochorismate <=> Salicylate + Pyruvate (R06602, EC 4.2.99.21). Catalysed by salicylate synthetase: dhbE_1 (SOV_33790).

Other genes on the map:
  mbtB (SOV_33750): (GenBank) Phenyloxazoline synthase MbtB [K12240; EC 6.2.1.69]
